Organism: Solanum lycopersicum
Source: PlantRegMap
Method: promoter scan with the factor's binding motif, no further support

Genes with the motif in their promoter (746):
Solyc06g009410.1, Solyc11g013460.1, Solyc02g078510.2, Solyc10g045600.1, Solyc10g051010.1, Solyc03g096740.2, Solyc03g053110.2, Solyc09g090940.2, Solyc06g069900.2, Solyc11g044400.1, Solyc01g110800.2, Solyc00g042850.1, Solyc01g106840.1, Solyc07g043170.2, Solyc04g024620.1, Solyc03g063120.1, Solyc04g081640.1, MT3, Solyc00g212260.1, Solyc10g078240.1, Solyc10g086180.1, Solyc09g018180.1, Solyc03g110900.2, Solyc04g017910.1, Solyc04g025620.1,
Solyc06g069800.1, Solyc04g078700.2, Solyc12g070080.1, Solyc04g009660.2, Solyc01g095670.2, Solyc08g082310.2, Solyc04g077670.2, Solyc11g066310.1, Solyc05g012190.2, Solyc03g060500.1, Solyc09g018430.2, Solyc10g079140.1, Solyc05g006090.2, Solyc01g108660.2, Solyc06g082320.2, Solyc04g025460.1, TAL, Solyc02g065680.2, CTR4, Solyc09g097840.1, Solyc11g020070.1, Solyc09g089510.2, Solyc08g065480.2, Solyc12g035250.1, Solyc04g017800.1,
SRN1, Solyc02g064650.2, Solyc01g006390.2, Solyc05g007550.1, Solyc03g078620.1, Solyc11g010420.1, Solyc02g089890.2, Solyc05g015440.1, Solyc05g010120.2, Solyc06g008240.2, Solyc10g006540.2, Solyc12g016200.1, Solyc02g021080.1, Solyc08g080920.2, Solyc10g036730.1, Solyc09g089810.1, Solyc06g074180.1, Solyc01g110430.2, Solyc02g021260.1, Solyc05g050630.2, Solyc11g042680.1, Solyc03g118860.2, Solyc04g016060.1, Solyc04g064590.1, Solyc02g067190.2,
Solyc02g036250.1, Solyc10g084210.1, Solyc04g009370.2, Solyc05g006760.2, Solyc10g044910.1, Solyc05g014180.1, Solyc04g010120.2, Solyc08g075090.2, Solyc06g068650.2, Solyc03g118270.1, Solyc01g079970.2, Solyc03g062650.2, Solyc07g066230.2, Solyc12g019060.1, Solyc02g089000.2, Solyc01g102640.2, Solyc03g005110.2, Solyc04g050490.2, TPP3, Solyc01g020160.1, Solyc01g008750.1, AGP-S2, Solyc02g030260.1, Solyc09g091130.2, Solyc03g006250.2,
Solyc08g008330.2, Solyc01g015200.1, Solyc06g059960.2, Solyc10g007040.2, Solyc09g018320.1, Solyc09g007060.2, Solyc02g032580.1, Solyc02g068640.2, Solyc12g008620.1, Solyc08g068320.2, sbt4b, Solyc06g066830.2, Solyc11g020000.1, Solyc01g067070.2, Solyc03g113510.1, Solyc09g061930.2, Solyc02g092080.1, Solyc02g010630.1, Solyc09g010330.2, Solyc04g055260.2, Solyc02g068830.1, Solyc01g068510.1, Solyc09g008200.2, Solyc12g007190.1, LecRK,
ABCB25, Solyc08g006230.2, Solyc02g072200.1, Solyc09g064940.2, Solyc11g068550.1, Solyc08g081550.2, Solyc01g106040.2, LOG8, Solyc02g062240.2, Solyc11g042890.1, Solyc06g071120.2, Solyc09g055580.1, Solyc02g085160.1, Solyc06g006000.2, Solyc04g016340.1, Solyc01g090180.2, Solyc03g117280.2, Solyc01g098840.2, DOT, Solyc01g106440.2, Solyc02g082630.2, Solyc01g008240.2, Solyc03g006210.1, Solyc12g014470.1, Solyc05g008640.1,
Solyc04g077080.1, Solyc02g078470.2, Solyc04g064480.2, Solyc10g083920.1, Solyc11g032020.1, Solyc06g036010.1, Solyc05g008910.2, Solyc05g010160.2, Solyc12g017960.1, Solyc01g081110.2, Solyc08g006360.1, Solyc03g058920.2, Solyc11g005140.1, Solyc01g105230.2, Solyc04g076240.1, Solyc02g094000.1, Solyc05g005830.2, Solyc11g006520.1, Solyc03g033370.2, Solyc04g073940.2, Solyc02g093250.2, Solyc05g010600.2, Solyc02g067160.2, Solyc11g021020.1, Solyc01g104250.2,
TSW12, Solyc06g035750.1, Solyc05g017990.2, NAP1, Solyc04g076320.2, Solyc05g017860.2, Solyc04g017780.1, Solyc03g096280.1, Solyc10g076860.1, Solyc09g011140.2, Solyc01g088790.2, BTF3, Solyc05g055720.1, ACAT3, Solyc10g084420.1, Solyc12g007150.1, Solyc04g064800.2, Solyc02g093450.2, Solyc08g036580.1, Solyc02g089090.2, Solyc01g087770.2, Solyc06g075350.1, Solyc03g095950.2, Solyc01g011220.1, Solyc10g074950.1,
Solyc11g020210.1, NSY, Solyc03g112320.2, Solyc02g071840.1, Solyc10g018550.1, Solyc12g062900.1, Solyc02g078560.2, Solyc05g012690.2, Solyc05g006520.2, Solyc03g063550.1, Solyc07g005060.2, Solyc05g025730.1, Solyc03g005730.2, Solyc04g050700.1, Solyc02g014750.1, Solyc01g080910.2, Solyc02g079640.2, Solyc03g122170.2, Solyc04g017850.1, Solyc02g081980.2, Solyc07g054810.1, Solyc09g005800.2, Solyc02g078270.2, Solyc06g006100.2, GAME18,
Solyc08g083330.2, Solyc08g081860.1, Solyc08g077230.2, Solyc02g081760.1, Solyc04g078590.2, Solyc06g082350.2, Solyc08g081370.1, Solyc06g051820.2, Solyc04g012010.2, Solyc09g082650.2, Solyc03g110940.2, Solyc10g050930.1, Solyc06g084540.2, Solyc08g068670.2, Solyc04g007120.2, Solyc04g049770.2, Solyc08g068690.1, Solyc08g067630.2, Solyc08g042090.1, Solyc07g055620.1, Solyc05g025620.1, Solyc12g042830.1, Solyc10g009280.2, Solyc04g079890.2, Solyc05g054250.1,
Solyc12g042090.1, Solyc10g050920.1, Solyc02g062640.2, Solyc09g055370.1, Solyc07g053800.2, AADC1A, Solyc11g045610.1, Solyc07g052930.2, Solyc08g067640.1, Solyc12g017380.1, Solyc04g076340.2, ARF10B, Solyc02g072300.2, Solyc01g098880.2, Solyc04g017880.1, Solyc09g082220.1, Solyc11g072960.1, Solyc00g063110.2, Solyc05g014970.2, Solyc05g046290.2, Solyc01g017740.1, Solyc11g005930.1, Solyc03g122280.2, Solyc11g069030.1, Solyc01g087480.1,
Solyc06g060260.2, Solyc09g074460.1, Solyc09g075040.2, Solyc00g014390.1, Solyc01g047590.1, Solyc06g051320.2, Solyc01g058030.1, Solyc06g005920.1, Solyc01g107890.2, ME1, Solyc09g083020.1, Solyc01g010740.2, Solyc07g066410.2, Phyt2, Solyc01g014540.1, Solyc07g044960.1, Solyc06g034330.2, Solyc05g032860.1, Solyc07g020950.1, Solyc03g122290.2, Solyc02g014340.1, Solyc11g069480.1, Solyc10g017560.1, Solyc02g071720.2, Solyc03g115980.1,
Solyc02g089850.2, Solyc03g119360.2, Solyc03g118240.2, Solyc04g017730.1, Solyc05g055940.2, Solyc01g066490.2, Solyc01g103630.2, Solyc02g093410.2, Solyc12g006650.1, Solyc10g006610.2, Solyc07g064640.2, Solyc12g087930.1, Solyc09g011180.1, Solyc09g091520.1, Solyc09g005880.1, Solyc11g017350.1, Solyc05g008140.2, Solyc03g026270.1, Solyc04g077090.1, Solyc02g078410.1, Solyc11g007030.1, Solyc03g007410.2, Solyc12g099270.1, Solyc08g068710.1, Solyc08g006170.1,
Solyc09g042630.1, Solyc04g054970.1, Solyc12g005840.1, Solyc01g016650.1, Solyc09g018200.1, Solyc10g074880.1, Solyc08g076400.2, Solyc11g022440.1, SlCKX7, Solyc04g009820.2, Solyc04g078660.1, Solyc05g015240.1, Solyc06g062630.2, Solyc12g026400.1, Solyc01g099290.2, Solyc00g007140.1, Solyc10g009490.1, Solyc12g088460.1, Solyc12g049480.1, Solyc02g061930.1, Solyc08g053570.1, Solyc01g110380.2, Solyc02g093270.2, Solyc05g050720.2, Solyc07g062020.1,
Solyc03g063160.1, Solyc09g055340.2, Solyc10g083230.1, Solyc01g006850.1, Solyc04g026260.1, Solyc12g017850.1, Solyc02g093350.2, Solyc09g089490.2, Solyc07g063670.2, Solyc08g074860.1, Solyc00g006470.1, Solyc10g044460.1, Solyc12g011310.1, Solyc07g006190.2, Solyc03g025100.1, Solyc10g055700.1, Solyc07g043660.2, Solyc02g080630.2, Solyc02g085530.1, Solyc11g065780.1, Solyc01g106870.2, Solyc06g053690.1, Solyc02g090490.2, Solyc07g017730.2, Solyc12g098130.1,
Solyc03g034060.2, Solyc01g107910.2, Solyc01g057370.1, Solyc12g010120.1, Solyc12g042860.1, Solyc02g077130.1, Solyc05g005320.1, Solyc08g081780.1, Solyc05g013860.2, Solyc01g109190.1, Solyc12g044200.1, Solyc03g093810.1, Solyc12g062710.1, Solyc07g063390.2, Solyc07g017390.1, Solyc04g072650.1, Solyc02g079740.1, Solyc01g049640.1, Solyc11g013150.1, Solyc12g062460.1, Solyc02g078320.1, Solyc12g019820.1, Solyc09g014580.2, Solyc11g010340.1, Solyc09g031870.2,
Solyc10g074780.1, Solyc10g047530.1, Solyc11g007130.1, AML1, Solyc02g076660.2, Solyc10g008750.2, Solyc08g006490.1, Solyc03g025720.2, Solyc01g005250.2, Solyc06g065260.2, Solyc01g108110.2, Solyc02g069320.1, Solyc08g045780.2, Solyc06g018100.2, GID2, Solyc01g067430.1, Solyc08g081630.1, Solyc01g110390.2, Solyc11g042460.1, Solyc01g111070.2, Solyc07g062760.1, Solyc09g097760.2, Solyc08g074900.1, Solyc01g006580.2, Solyc02g061880.1,
Solyc06g051730.2, Solyc12g015730.1, Solyc06g064780.1, Solyc09g082770.2, Solyc07g039510.2, Solyc08g080000.2, Solyc04g071480.1, Solyc08g048570.1, Solyc06g009840.2, Solyc03g045020.2, Solyc01g006430.2, Solyc08g045800.1, Solyc09g082400.1, Solyc07g052490.2, Solyc02g081950.2, Solyc06g072020.1, Solyc11g072550.1, Solyc01g017590.1, Solyc10g050690.1, Solyc01g096600.2, Solyc09g011340.2, Solyc01g111120.2, Solyc08g016020.2, Solyc03g117760.2, Solyc08g059670.1,
Solyc05g026310.2, Solyc01g020360.1, TPSI1, Solyc08g068640.2, Solyc12g088960.1, GRXS25, Solyc06g030590.1, Solyc03g115130.2, Solyc07g016220.2, Solyc01g097060.2, Solyc12g049350.1, Solyc02g086350.2, Solyc04g014710.2, Solyc02g065250.1, Solyc11g007850.1, Solyc00g009760.2, Solyc05g008110.2, Solyc11g006430.1, Solyc08g065600.1, Solyc02g069390.1, Solyc01g005920.2, Solyc08g063000.2, Solyc05g041900.1, Solyc05g024180.2, Solyc00g007120.2,
Solyc09g010450.1, Solyc07g049700.1, Solyc10g018980.1, Solyc02g087130.2, Solyc00g010540.1, Solyc02g083800.2, Solyc06g060770.2, ARPI, Solyc11g066670.1, Solyc10g083850.1, Solyc02g093830.2, Solyc06g050770.2, Solyc02g092260.2, H1, Solyc02g024070.2, Solyc04g005220.1, Solyc03g119200.2, Solyc03g123960.2, Solyc01g068630.2, Solyc06g064770.1, Solyc06g072550.2, Solyc11g072830.1, Solyc06g064510.2, Solyc02g031840.2, Solyc12g098100.1,
Solyc06g075220.1, Solyc02g082740.1, Solyc00g007150.2, Solyc06g083250.2, Solyc03g033560.2, Solyc02g071450.2, Solyc10g024310.1, Solyc07g043390.2, Solyc01g006380.2, Solyc10g078220.1, Solyc07g065060.1, Solyc01g080920.2, Solyc10g009550.2, Solyc01g057790.1, Solyc02g061760.2, Solyc03g070470.1, Solyc08g080960.2, Solyc10g084290.1, Solyc08g067800.1, Solyc11g020960.1, Solyc01g067150.1, p69d, Solyc01g088820.2, Solyc03g093310.2, Solyc12g062420.1,
Solyc05g007930.2, Solyc09g009310.1, Solyc03g115430.2, Solyc02g090130.2, Solyc03g114490.1, Solyc10g081210.1, Solyc03g112870.2, ABCG39, Solyc03g083630.1, Solyc09g014940.1, Solyc08g044300.1, Solyc05g016200.1, IAA15, Solyc04g045300.1, Solyc11g012910.1, Solyc05g006960.2, Solyc11g042850.1, Solyc06g050870.2, Solyc06g071600.2, Solyc03g120660.2, Solyc07g016030.1, Solyc09g031550.1, Solyc03g058970.2, Solyc01g060220.1, Solyc10g046820.1,
Solyc10g080260.1, Solyc11g005440.1, Solyc12g009380.1, Solyc07g063990.1, Solyc11g072520.1, Solyc12g039210.1, Solyc04g015660.1, Solyc01g096450.2, Solyc05g041500.1, Solyc11g030450.1, Solyc12g096210.1, Solyc07g044950.1, Solyc05g047650.1, Solyc10g018760.1, SIP, Solyc05g005610.2, Solyc12g005860.1, Solyc06g082220.2, Solyc10g086640.1, Solyc12g042190.1, Solyc06g076510.2, Solyc03g013100.1, Cel3, Solyc10g012370.2, FSB1,
Solyc06g065100.2, Solyc10g008730.2, Solyc09g098510.2, Solyc02g062400.2, Solyc07g008170.2, Solyc03g095580.1, Solyc06g036620.1, Solyc09g031880.1, Solyc03g046390.1, Solyc05g008490.1, Solyc05g010560.1, VGT2, Solyc03g097330.1, Solyc04g051140.1, Solyc01g098590.2, Solyc05g053040.2, Solyc08g021930.2, Solyc03g098000.2, Solyc05g051480.2, Solyc10g055280.1, Solyc03g095810.2, Solyc04g015320.1, Solyc06g082410.1, Solyc01g009570.2, Solyc03g117560.2,
Solyc05g014040.1, Solyc07g007590.1, Solyc07g043160.1, Solyc05g023760.2, Solyc04g017940.1, Solyc10g050520.1, Solyc01g044430.1, Solyc08g080500.2, Solyc01g013970.1, Solyc01g058100.2, Solyc09g059540.1, Solyc03g032000.2, Solyc08g074680.2, Solyc08g016700.1, Solyc05g016390.2, Solyc04g082120.2, Solyc06g010230.2, Solyc01g108460.1, Solyc00g174330.2, Solyc02g094520.2, Solyc03g083440.2, Solyc01g005070.2, Solyc02g014740.1, Solyc02g080490.2, Solyc05g007640.2,
Solyc01g108570.2, Solyc06g011540.2, Solyc03g116550.2, Solyc04g011710.1, Solyc01g091400.2, Solyc12g011160.1, Solyc11g066990.1, Solyc01g111350.2, Solyc01g111590.2, Solyc05g048780.1, Solyc03g120010.2, Solyc06g071300.1, Solyc02g033080.1, Solyc11g040110.1, Solyc10g044960.1, Solyc03g061650.1, Solyc05g010430.2, Solyc06g074530.1, Solyc12g049190.1, Solyc10g084030.1, Solyc09g089800.1, Solyc02g072170.2, Solyc03g093140.2, Solyc06g065230.2, Solyc01g058290.1,
Solyc12g062990.1, Solyc08g078250.2, Solyc11g044930.1, Solyc04g017840.1, Solyc11g030740.1, Solyc02g078730.2, Solyc08g036660.2, Solyc06g053180.2, Solyc02g094630.2, Solyc04g076870.2, Solyc10g080240.1, Solyc02g043810.2, Solyc06g009370.2, Solyc04g040150.1, Solyc12g062810.1, Solyc11g018660.1, Solyc04g018020.1, Solyc10g055310.1, Solyc06g082140.2, Solyc01g090800.2, Solyc12g089050.1, Solyc06g036470.1, Solyc08g006520.1, CIPK6, Solyc04g054990.2,
Solyc07g042420.1, Solyc02g093880.2, Solyc07g055450.1, Solyc12g088660.1, Solyc02g061890.1, Solyc02g062710.1, Solyc02g081380.2, Solyc11g005320.1, THT7-1, Solyc05g007630.2, Solyc12g036140.1, Solyc06g073010.2, Solyc05g056270.2, Solyc03g095650.2, Solyc02g094390.2, Solyc10g039240.1, Solyc08g022140.1, Solyc12g041930.1, Solyc01g058020.2, Solyc12g017470.1, Solyc11g066480.1, Solyc10g077050.1, Solyc02g079160.2, Solyc02g005220.1, Solyc10g085670.1,
FBA7, Solyc01g079830.2, Solyc11g012480.1, Solyc09g075770.1, Solyc08g065800.1, Solyc02g062850.1, Solyc08g068600.2, Solyc10g084870.1, Solyc06g051720.2, Solyc07g020700.1, Solyc11g012950.1, Solyc01g010570.2, Solyc01g111960.2, Solyc12g056120.1, Solyc01g015020.2, Solyc01g090870.1, Solyc05g053590.2, Solyc03g060510.2, Solyc06g009020.2, MBF1a, Solyc02g062360.2, Solyc05g008600.2, Solyc02g032910.1, Solyc10g037880.1, Solyc12g010200.1,
Solyc12g014080.1, Solyc04g049310.1, Solyc05g015650.2, Solyc09g065990.2, Solyc11g011080.1, Solyc09g059880.1, Solyc01g005580.2, SODCP.2, Solyc01g109210.2, Solyc10g084590.2, Solyc10g080840.1, CRCb, Solyc09g011730.2, Solyc04g082150.1, Solyc06g051970.2, Solyc03g032200.1, F3'H, Solyc09g059830.1, Solyc04g081690.1, Solyc04g079720.2, eIF(iso)4E

Regulon: THM27 targets
Transcription factor gene: Solyc10g055410.1
Product: transcription factor
